AMP biosynthesis via salvage pathway in Penicilliopsis zonata CBS 506.65

Class: Purine metabolism. Proteins placed by automatic annotation (unreviewed entries).

Sub-pathway: AMP from adenine
Step 1 of 1: adenine phosphoribosyltransferase (EC 2.4.2.7). Genes: ASPZODRAFT_1508365 (A0A1L9SLR7)
  AMP + diphosphate = 5-phospho-alpha-D-ribose 1-diphosphate + adenine [RHEA:16609]

Sub-pathway: AMP from adenosine
Step 1 of 1: adenosine kinase (EC 2.7.1.20). Genes: ASPZODRAFT_1332679 (A0A1L9SNQ0)
  adenosine + ATP = AMP + ADP + H(+) [RHEA:20824]
